Shigellosis - Leopardus geoffroyi (Geoffroy's cat)
KEGG pathway lgf05131
Organism: Leopardus geoffroyi (Geoffroy's cat) (Eukaryotes > Animals > Mammals > Carnivora)
Derived from the reference map by orthology, which does not show that the pathway is active here.
Class: Human Diseases > Infectious disease: bacterial

Shigellosis, or bacillary dysentery, is an intestinal infection caused by Shigella, a genus of enterobacteria. Shigella are potential food-borne pathogens that are capable of colonizing the intestinal epithelium by exploiting epithelial-cell functions and circumventing the host innate immune response. During basolateral entry into the host-cell cytoplasm, Shigella deliver a subset of effectors into the host cells through the type III secretion system. The effectors induce membrane ruffling through the stimulation of the Rac1-WAVE-Arp2/3 pathway, enabling bacterial entry into the epithelial cells. During multiplication within the cells, Shigella secrete another subset of effectors. VirG induces actin polymerization at one pole of the bacteria, allowing the bacteria to spread intracellularly and to infect adjacent cells. OspF, OspG and IpaH(9.8) downregulate the production of proinflammatory cytokines such as IL-8, helping bacteria circumvent the innate immune response.

Interactions and regulation (reference wiring, genes placed by orthology):
* Key: -> activation, -| inhibition, => induced expression, =| repressed expression, --- binding, -+- dissociation, ..> indirect effect, -/- lost interaction, ... state change.
* the complex of VCL + TLN2/TLN1 -> ACTB/ACTG1
* the complex of ITGA5 + ITGB1 -> SRC; PTK2
* the complex of ITGA5 + ITGB1 --- ACTN4/ACTN1; ILK; TLN2/TLN1
* TLN2/TLN1 --- VCL
* ILK -> ACTB/ACTG1
* ACTN4/ACTN1 -> ACTB/ACTG1
* PTK2 --- TLN2/TLN1
* PTK2 -> CTTN/HCLS1; the complex of BCAR1 + CRKL/CRK; PXN (phosphorylation)
* PTK2 -> RHOA (indirect effect)
* RHOA -> DIAPH1; ROCK1/ROCK2
* DIAPH1 -> ACTB/ACTG1 (indirect effect)
* ROCK1/ROCK2 -> MYL2 group (MYL2, MYL5, MYL7, MYL9, MYL10, MYL11) (phosphorylation)
* MYL2 group -> ACTB/ACTG1 (indirect effect)
* PXN -> the complex of BCAR1 + CRKL/CRK
* PXN -> CDC42/123588740 [CDC42] (indirect effect)
* the complex of BCAR1 + CRKL/CRK -> ELMO1/ELMO2
* CTTN/HCLS1 -> CRKL/CRK; ACTR2 group (ACTR2, ACTR3, ACTR3B, ARPC5, ARPC5L, ARPC4, ARPC3, ARPC1B, ARPC1A, ARPC2)
* ACTR2 group -> ACTB/ACTG1
* SRC --- TLN2/TLN1
* SRC -> CTTN/HCLS1; the complex of BCAR1 + CRKL/CRK; PXN (phosphorylation)
* SRC -> RHOA (indirect effect)
* the complex of DOCK1 + ELMO1/ELMO2 -> RAC1
* RAC1 -> WASF1/WASF2
* WASF1/WASF2 -> ACTR2 group
* CDC42/123588740 [CDC42] --- WASL
* WASL -> ACTR2 group
* WASL --- VCL
* VCL --- PFN3 group (PFN3, PFN4, PFN1, PFN2, 123594371 [PFN])
* 1-Phosphatidyl-1D-myo-inositol 5-phosphate -> EGFR
* EGFR -> PIK3CD group (PIK3CD, PIK3CA, PIK3CB, PIK3R1, PIK3R2, 123597809 [PIK3R1_2_3])
* PIK3CD group -> Phosphatidylinositol-3,4,5-trisphosphate
* Phosphatidylinositol-3,4,5-trisphosphate -> CYTH2 group (CYTH2, CYTH3, CYTH4, CYTH1); AKT2/AKT1/AKT3
* CYTH2 group -> ARF6
* ARF6 -> ARF1/ARL17A
* ARF1/ARL17A -> WASF1/WASF2
* AKT2/AKT1/AKT3 -> MDM2 (phosphorylation)
* AKT2/AKT1/AKT3 -> RPS6KB2/RPS6KB1 (phosphorylation, indirect effect)
* AKT2/AKT1/AKT3 -| FOXO1 group (FOXO1, FOXO3, FOXO4, FOXO6); GSK3A/GSK3B (phosphorylation)
* MDM2 -| TP53
* TP53 => BCL2L1; BCL2
* ATM -> TP53
* PLCB1 group (PLCB1, PLCB4, PLCB2, PLCB3, PLCD1, PLCD4, PLCD3, PLCE1, PLCG1, PLCG2, PLCZ1) -> D-myo-Inositol 1,4,5-trisphosphate
* D-myo-Inositol 1,4,5-trisphosphate -> ITPR1/ITPR2/ITPR3
* ITPR1/ITPR2/ITPR3 -> Calcium cation
* CAPN1/CAPN2 -| TP53 (phosphorylation)
* BNIP3 -> PPID
* the complex of HK1 group (HK1, HKDC1, HK2, HK3) + VDAC1 -| BAX (indirect effect)
* BAX -> 123596914 [CYC] (indirect effect)
* IL1B -> IL1R1
* IL1R1 -> TRAF6 (indirect effect)
* TRAF6 -> the complex of TAB1/TAB2/TAB3 + MAP3K7
* the complex of TAB1/TAB2/TAB3 + MAP3K7 -> CHUK/IKBKB (phosphorylation)
* Lipopolysaccharide -> CD14
* CD14 -> TLR4
* TLR4 -> TRAF6 (indirect effect)
* 123600581 [CASP4] -> IL1B; IL18 (indirect effect)
* TNF -> TNFRSF1A
* TNFRSF1A -> the complex of TRAF2/TRAF5 + RIPK1 + TRADD
* the complex of TRAF2/TRAF5 + RIPK1 + TRADD -> the complex of TAB1/TAB2/TAB3 + MAP3K7
* TLR5 -> TRAF6 (indirect effect)
* UBE2N/123576956 [UBE2N] -> TRAF2/TRAF5 (ubiquitination)
* TNIP1 -| IKBKG
* the complex of CHUK/IKBKB + IKBKG phosphorylates NFKBIA/NFKBIB
* NFKBIA/NFKBIB -+- the complex of NFKB1 + RELA
* the complex of NFKB1 + RELA => TNF; CXCL8; TIFA
* the complex of RBX1 group (RBX1, CUL1, SKP1, 123576428 [SKP1]) + BTRC/FBXW11 + UBE2D1/UBE2D2/UBE2D3 -> NFKBIA/NFKBIB (ubiquitination)
* U2AF1L4/U2AF1 => CXCL8; CCL5; CSF2; IL1B
* Diacylglycerol -> PRKCD/PRKCE/PRKCQ
* PRKCD/PRKCE/PRKCQ -> TRAF2 (indirect effect)
* TRAF2 -> RIPK1
* RIPK1 -> the complex of TAB1/TAB2/TAB3 + MAP3K7
* the complex of RBCK1 + RNF31 + SHARPIN -> RIPK1 (ubiquitination)
* Diacylglycerol -> the complex of BCL10 + MALT1 (indirect effect)
* the complex of BCL10 + MALT1 -> TRAF6
* D-glycero-beta-D-manno-Heptose 1,7-bisphosphate -> TIFA (indirect effect)
* TIFA -> TRAF6
* UBE2N/123576956 [UBE2N] -> TRAF6
* the complex of NOD1 + ARHGEF2 -> RIPK2
* RIPK2 -> CHUK/IKBKB (phosphorylation)
* RIPK2 -> MAPK8/MAPK10/MAPK9 (indirect effect)
* RIPK2 => BCL2 (indirect effect)
* BCL2 -| PPID
* MAPK8/MAPK10/MAPK9 -> JUN (phosphorylation)
* MAPK1/MAPK3 -> RPS6KA5 (phosphorylation)
* RPS6KA5 -> CBX3/123608825 [CBX3] (phosphorylation)
* CBX3/123608825 [CBX3] => CXCL8
* the complex of ATG16L1 + ATG5 + ATG12 -> MAP1LC3B group (MAP1LC3B, MAP1LC3A, MAP1LC3C, 123582583 [MAP1LC], 123586583 [MAP1LC])
* MYD88 -> TBK1 (indirect effect)
* TBK1 -> IRF3
* IRF3 => IFNB1
* RRAGA group (RRAGA, RRAGB, RRAGC, RRAGD) -> MTOR/RPTOR/AKT1S1
* 1-Phosphatidyl-1D-myo-inositol 3-phosphate --- WIPI2/WIPI1
* WIPI2/WIPI1 --- TECPR1
* TECPR1 --- ATG5
* MAP1LC3B group --- SQSTM1; CALCOCO2
* CALCOCO2 --- UBA52 group (UBA52, RPS27A, UBB, UBC, 123599343 [UBB_C]); SEPTIN2 group (SEPTIN2, SEPTIN12, SEPTIN3, SEPTIN9, SEPTIN6, SEPTIN11, SEPTIN8, SEPTIN7)
* SQSTM1 --- UBA52 group; SEPTIN2 group
* 123605204 [C3] is linked to ATG16L1 (relation type not given)
* ATG16L1 is linked to MAP1LC3B group (relation type not given)
* FNBP1/FNBP1L -| SQSTM1; CALCOCO2 (indirect effect)
* NAIP -> NLRC4
* NLRC4 -> 123588881 [PYCARD]
* GLMN -| NLRP3; NLRC4
* NLRP3 -> 123588881 [PYCARD]

Genes:
* HK1 (123576612): hexokinase [K00844; EC 2.7.1.1]
* HKDC1 (123576613): hexokinase [K00844; EC 2.7.1.1]
* HK2 (123581011): hexokinase [K00844; EC 2.7.1.1]
* HK3 (123581445): hexokinase [K00844; EC 2.7.1.1]
* PIK3C3 (123588445): phosphatidylinositol 3-kinase [K00914; EC 2.7.1.137]
* PIK3CD (123599786): phosphatidylinositol-4,5-bisphosphate 3-kinase catalytic subunit alpha/beta/delta [K00922; EC 2.7.1.153]
* PIK3CA (123611221): phosphatidylinositol-4,5-bisphosphate 3-kinase catalytic subunit alpha/beta/delta [K00922; EC 2.7.1.153]
* PIK3CB (123611503): phosphatidylinositol-4,5-bisphosphate 3-kinase catalytic subunit alpha/beta/delta [K00922; EC 2.7.1.153]
* PLCG1 (123580203): phosphatidylinositol phospholipase C, gamma-1 [K01116; EC 3.1.4.11]
* CAPN1 (123601940): calpain-1 [K01367; EC 3.4.22.52]
* BAX (123578070): apoptosis regulator BAX [K02159]
* BCL2 (123588250): apoptosis regulator Bcl-2 [K02161]
* NFKB1 (123594761): nuclear factor NF-kappa-B p105 subunit [K02580]
* NFKBIB (123578984): NF-kappa-B inhibitor beta [K02581]
* 123597809: phosphoinositide-3-kinase regulatory subunit alpha/beta/delta [K02649]
* PIK3R1 (123606583): phosphoinositide-3-kinase regulatory subunit alpha/beta/delta [K02649]
* PIK3R2 (123607407): phosphoinositide-3-kinase regulatory subunit alpha/beta/delta [K02649]
* RIPK1 (123608104): receptor-interacting serine/threonine-protein kinase 1 [K02861; EC 2.7.11.1]
* UBA52 (123607431): (RefSeq) ubiquitin-60S ribosomal protein L40 [K02927]
* RPS27A (123580795): (RefSeq) ubiquitin-40S ribosomal protein S27a [K02977]
* GSK3B (123610928): glycogen synthase kinase 3 beta [K03083; EC 2.7.11.26]
* 123576428: S-phase kinase-associated protein 1 [K03094]
* SKP1 (123603774): S-phase kinase-associated protein 1 [K03094]
* TNF (123609595): tumor necrosis factor superfamily, member 2 [K03156]
* TNFRSF1A (123590011): (RefSeq) tumor necrosis factor receptor superfamily member 1A [K03158]
* TRADD (123579303): tumor necrosis factor receptor type 1-associated DEATH domain protein [K03171]
* TRAF2 (123593499): TNF receptor-associated factor 2 [K03173; EC 2.3.2.27]
* TRAF6 (123601604): TNF receptor-associated factor 6 [K03175; EC 2.3.2.27]
* CUL1 (123607059): cullin 1 [K03347]
* BTRC (123576980): F-box and WD-40 domain protein 1/11 [K03362]
* FBXW11 (123610625): F-box and WD-40 domain protein 1/11 [K03362]
* CAPN2 (123585312): calpain-2 [K03853; EC 3.4.22.53]
* RBX1 (123591525): E3 ubiquitin-protein ligase RBX1 [K03868; EC 2.3.2.32]
* 123605204: complement C3-like [K03990]
* EGFR (123606208): epidermal growth factor receptor [K04361; EC 2.7.10.1]
* MAPK1 (123587689): mitogen-activated protein kinase 1/3 [K04371; EC 2.7.11.24]
* MAPK3 (123589819): mitogen-activated protein kinase 1/3 [K04371; EC 2.7.11.24]
* IL1R1 (123580633): (RefSeq) interleukin-1 receptor type 1 isoform X1 [K04386]
* CD14 (123604743): (RefSeq) monocyte differentiation antigen CD14 [K04391]
* RAC1 (123589226): Ras-related C3 botulinum toxin substrate 1 [K04392]
* 123588740: cell division control protein 42 [K04393]
* CDC42 (123597344): cell division control protein 42 [K04393]
* 123600581: caspase 4 [K04394; EC 3.4.22.57, 3.4.22.64]
* TAB1 (123591494): TAK1-binding protein 1 [K04403]
* TAB2 (123609147): TAK1-binding protein 2 [K04404]
* MAP3K7 (123608738): mitogen-activated protein kinase kinase kinase 7 [K04427; EC 2.7.11.25]
* CRKL (123587674): C-crk adapter molecule crk [K04438]
* CRK (123604418): C-crk adapter molecule crk [K04438]
* MAPK8 (123576734): mitogen-activated protein kinase 8/9/10 (c-Jun N-terminal kinase) [K04440; EC 2.7.11.24]
* MAPK10 (123595735): mitogen-activated protein kinase 8/9/10 (c-Jun N-terminal kinase) [K04440; EC 2.7.11.24]
* MAPK9 (123601382): mitogen-activated protein kinase 8/9/10 (c-Jun N-terminal kinase) [K04440; EC 2.7.11.24]
* MAPK12 (123590106): p38 MAP kinase [K04441; EC 2.7.11.24]
* MAPK11 (123590107): p38 MAP kinase [K04441; EC 2.7.11.24]
* MAPK14 (123609628): p38 MAP kinase [K04441; EC 2.7.11.24]
* MAPK13 (123609632): p38 MAP kinase [K04441; EC 2.7.11.24]
* RPS6KA5 (123584218): ribosomal protein S6 kinase alpha-5 [K04445; EC 2.7.11.1]
* JUN (123597974): transcription factor AP-1 [K04448]
* TP53 (123604339): tumor protein p53 [K04451]
* AKT2 (123578945): RAC serine/threonine-protein kinase [K04456; EC 2.7.11.1]
* AKT1 (123584351): RAC serine/threonine-protein kinase [K04456; EC 2.7.11.1]
* AKT3 (123585219): RAC serine/threonine-protein kinase [K04456; EC 2.7.11.1]
* CHUK (123576947): inhibitor of nuclear factor kappa-B kinase subunit alpha [K04467; EC 2.7.11.10]
* RHOA (123607487): Ras homolog gene family, member A [K04513]
* ROCK1 (123587411): Rho-associated protein kinase 1 [K04514; EC 2.7.11.39]
* IL1B (123581110): interleukin 1 beta [K04519]
* BCL2L1 (123580336): Bcl-2-like 1 (apoptosis regulator Bcl-X) [K04570]
* RPS6KB2 (123601995): ribosomal protein S6 kinase beta [K04688; EC 2.7.11.1]
* RPS6KB1 (123604483): ribosomal protein S6 kinase beta [K04688; EC 2.7.11.1]
* ATM (123600606): serine-protein kinase ATM [K04728; EC 2.7.11.1]
* MYD88 (123575816): myeloid differentiation primary response protein MyD88 [K04729]
* NFKBIA (123583563): NF-kappa-B inhibitor alpha [K04734]
* RELA (123602296): transcription factor p65 [K04735]
* ITPR1 (123605915): inositol 1,4,5-triphosphate receptor type 1 [K04958]
* ITPR2 (123590145): inositol 1,4,5-triphosphate receptor type 2 [K04959]
* ITPR3 (123608252): inositol 1,4,5-triphosphate receptor type 3 [K04960]
* TBK1 (123591155): TANK-binding kinase 1 [K05410; EC 2.7.11.10]
* IRF3 (123578734): interferon regulatory factor 3 [K05411]
* IFNB1 (123593203): interferon beta [K05415]
* CSF2 (123600612): granulocyte-macrophage colony-stimulating factor [K05427]
* IL18 (123600654): interleukin 18 [K05482]
* ACTB (123589369): actin beta/gamma 1 [K05692]
* ACTG1 (123604130): actin beta/gamma 1 [K05692]
* ACTN4 (123578994): actinin alpha 1/4 [K05699]
* ACTN1 (123584043): actinin alpha 1/4 [K05699]
* VCL (123577408): vinculin [K05700]
* SRC (123580240): tyrosine-protein kinase Src [K05704; EC 2.7.10.2]
* ITGB1 (123590499): (RefSeq) integrin beta-1 isoform X1 [K05719]
* PTK2 (123585404): focal adhesion kinase 1 [K05725; EC 2.7.10.2]
* BCAR1 (123579458): breast cancer anti-estrogen resistance 1 [K05726]
* DIAPH1 (123605160): diaphanous 1 [K05740]
* WASF2 (123597446): WAS protein family, member 2 [K05748]
* WASF1 (123608851): WAS protein family, member 1 [K05753]
* ARPC5 (123584955): actin related protein 2/3 complex, subunit 5 [K05754]
* ARPC5L (123592817): actin related protein 2/3 complex, subunit 5 [K05754]
* ARPC4 (123605960): actin related protein 2/3 complex, subunit 4 [K05755]
* ARPC3 (123588223): actin related protein 2/3 complex, subunit 3 [K05756]
* ARPC1B (123589111): actin related protein 2/3 complex, subunit 1A/1B [K05757]
* ARPC1A (123589756): actin related protein 2/3 complex, subunit 1A/1B [K05757]
* ARPC2 (123599461): actin related protein 2/3 complex, subunit 2 [K05758]
* PFN3 (123581247): profilin [K05759]
* PFN4 (123581463): profilin [K05759]
* 123594371: profilin [K05759]
* PFN1 (123604257): profilin [K05759]
* PFN2 (123611408): profilin [K05759]
* PXN (123587994): (RefSeq) paxillin isoform X1 [K05760]
* PLCD1 (123575820): phosphatidylinositol phospholipase C, delta [K05857; EC 3.1.4.11]
* PLCD4 (123599472): phosphatidylinositol phospholipase C, delta [K05857; EC 3.1.4.11]
* PLCD3 (123603848): phosphatidylinositol phospholipase C, delta [K05857; EC 3.1.4.11]
* PLCB1 (123580491): phosphatidylinositol phospholipase C, beta [K05858; EC 3.1.4.11]
* PLCB4 (123580494): phosphatidylinositol phospholipase C, beta [K05858; EC 3.1.4.11]
* PLCB2 (123583174): phosphatidylinositol phospholipase C, beta [K05858; EC 3.1.4.11]
* PLCB3 (123601890): phosphatidylinositol phospholipase C, beta [K05858; EC 3.1.4.11]
* PLCG2 (123577697): phosphatidylinositol phospholipase C, gamma-2 [K05859; EC 3.1.4.11]
* PLCE1 (123576848): phosphatidylinositol phospholipase C, epsilon [K05860; EC 3.1.4.11]
* PLCZ1 (123590650): phosphatidylinositol phospholipase C, zeta [K05861; EC 3.1.4.11]
* VDAC1 (123603753): voltage-dependent anion channel protein 1 [K05862]
* PPID (123590853): peptidyl-prolyl isomerase D [K05864; EC 5.2.1.8]
* PRKCD (123605743): novel protein kinase C delta type [K06068; EC 2.7.11.13]
* CTTN (123602063): cortactin [K06106]
* HCLS1 (123610948): cortactin [K06106]
* CD44 (123601585): (RefSeq) CD44 antigen isoform X1 [K06256]
* TLN2 (123582909): talin [K06271]
* TLN1 (123593556): talin [K06271]
* ILK (123601302): integrin-linked kinase [K06272; EC 2.7.11.1]
* ITGA5 (123592026): (RefSeq) integrin alpha-5 [K06484]
* MDM2 (123591363): E3 ubiquitin-protein ligase Mdm2 [K06643; EC 2.3.2.27]
* UBE2D1 (123576534): ubiquitin-conjugating enzyme E2 D [K06689; EC 2.3.2.23]
* UBE2D2 (123580698): ubiquitin-conjugating enzyme E2 D [K06689; EC 2.3.2.23]
* UBE2D3 (123594672): ubiquitin-conjugating enzyme E2 D [K06689; EC 2.3.2.23]
* FOXO1 (123596458): forkhead box protein O1 [K07201]
* MTOR (123597172): serine/threonine-protein kinase mTOR [K07203; EC 2.7.11.1]
* RPTOR (123604109): regulatory associated protein of mTOR [K07204]
* IKBKB (123588320): inhibitor of nuclear factor kappa-B kinase subunit beta [K07209; EC 2.7.11.10]
* IKBKG (123594797): inhibitor of nuclear factor kappa-B kinase subunit gamma [K07210]
* BCL10 (123598156): B-cell CLL/lymphoma 10 [K07368]
* MALT1 (123588072): mucosa-associated lymphoid tissue lymphoma translocation protein 1 [K07369; EC 3.4.22.-]
* ARF1 (123601040): ADP-ribosylation factor 1/2 [K07937]
* ARL17A (123603885): ADP-ribosylation factor 1/2 [K07937]
* ARF6 (123583799): ADP-ribosylation factor 6 [K07941]
* PIK3R4 (123611571): phosphoinositide-3-kinase, regulatory subunit 4 [K08333; EC 2.7.11.1]
* BECN2 (123586527): beclin [K08334]
* BECN1 (123603755): beclin [K08334]
* ATG12 (123602048): ubiquitin-like protein ATG12 [K08336]
* ATG5 (123608795): autophagy-related protein 5 [K08339]
* CAPNS1 (123578272): calpain, small subunit 1 [K08583]
* NOD1 (123606647): nucleotide-binding oligomerization domain-containing protein 1 [K08727]
* 123596914: cytochrome c, testis-specific-like [K08738]
* UBC (123587394): ubiquitin B/C [K08770]
* 123599343: ubiquitin B/C [K08770]
* UBB (123603063): ubiquitin B/C [K08770]
* GSK3A (123578872): glycogen synthase kinase 3 alpha [K08822; EC 2.7.11.26]
* RIPK2 (123585829): receptor-interacting serine/threonine-protein kinase 2 [K08846; EC 2.7.11.1]
* FOXO3 (123608824): forkhead box protein O3 [K09408]
* TRAF5 (123584845): TNF receptor-associated factor 5 [K09849]
* CXCL8 (123595867): interleukin 8 [K10030]
* TLR4 (123592628): (RefSeq) toll-like receptor 4 isoform X1 [K10160]
* TLR5 (123585323): toll-like receptor 5 [K10168]
* MYL2 (123587525): myosin regulatory light chain 2 [K10351]
* MAP1LC3B (123577750): microtubule-associated protein 1 light chain [K10435]
* MAP1LC3A (123579587): microtubule-associated protein 1 light chain [K10435]
* 123582583: microtubule-associated protein 1 light chain [K10435]
* MAP1LC3C (123585212): microtubule-associated protein 1 light chain [K10435]
* 123586583: microtubule-associated protein 1 light chain [K10435]
* 123576956: ubiquitin-conjugating enzyme E2 N [K10580; EC 2.3.2.23]
* UBE2N (123590409): ubiquitin-conjugating enzyme E2 N [K10580; EC 2.3.2.23]
* RBCK1 (123580362): RanBP-type and C3HC4-type zinc finger-containing protein 1 [K10630; EC 2.3.2.31]
* CBX3 (123606584): chromobox protein 3 [K11586]
* 123608825: chromobox protein 3 [K11586]
* RNF31 (123583436): E3 ubiquitin-protein ligase RNF31 [K11974; EC 2.3.2.31]
* FOXO4 (123594224): forkhead box protein O4 [K12358]
* ELMO1 (123606704): engulfment and cell motility protein 1 [K12366]
* CCL5 (123604449): C-C motif chemokine 5 [K12499]
* MYL5 (123596315): myosin regulatory light chain 5 [K12753]
* MYL7 (123606144): myosin regulatory light chain 7 [K12754]
* MYL9 (123580264): myosin regulatory light chain 9 [K12755]
* MYL10 (123589238): myosin regulatory light chain 10 [K12756]
* MYL11 (123589527): fast skeletal myosin light chain 2 [K12758]
* ARHGEF2 (123585853): Rho guanine nucleotide exchange factor 2 [K12791]
* TAB3 (123595315): TAK1-binding protein 3 [K12793]
* 123588881: apoptosis-associated speck-like protein containing a CARD [K12799]
* NLRP3 (123600885): NACHT, LRR and PYD domains-containing protein 3 [K12800]
* NLRC4 (123581264): NLR family CARD domain-containing protein 4 [K12805]
* NAIP (123580929): baculoviral IAP repeat-containing protein 1 [K12807]
* U2AF1L4 (123578282): splicing factor U2AF 35 kDa subunit [K12836]
* U2AF1 (123610515): splicing factor U2AF 35 kDa subunit [K12836]
* DOCK1 (123577207): dedicator of cytokinesis protein 1 [K13708]
* SQSTM1 (123601436): sequestosome 1 [K14381]
* BNIP3 (123577237): BCL2/adenovirus E1B 19 kDa protein-interacting protein 3 [K15464]
* AKT1S1 (123578723): proline-rich AKT1 substrate 1 [K16184]
* RRAGA (123593399): Ras-related GTP-binding protein A/B [K16185]
* RRAGB (123594198): Ras-related GTP-binding protein A/B [K16185]
* RRAGC (123597659): Ras-related GTP-binding protein C/D [K16186]
* RRAGD (123608725): Ras-related GTP-binding protein C/D [K16186]
* SEPTIN12 (123589176): septin 3/9/12 [K16938]
* SEPTIN3 (123590425): septin 3/9/12 [K16938]
* SEPTIN9 (123604607): septin 3/9/12 [K16938]
* SEPTIN6 (123595392): septin 6/8/11 [K16939]
* SEPTIN11 (123595814): septin 6/8/11 [K16939]
* SEPTIN8 (123603524): septin 6/8/11 [K16939]
* SEPTIN2 (123599733): septin 2 [K16942]
* SEPTIN7 (123606693): septin 7 [K16944]
* ACTR2 (123580871): actin-related protein 2 [K17260]
* ROCK2 (123581580): Rho-associated protein kinase 2 [K17388; EC 2.7.11.39]
* CGAS (123608613): cyclic GMP-AMP synthase [K17834; EC 2.7.7.86]
* FOXO6 (123597692): forkhead box protein O6 [K17847]
* ATG14 (123583879): beclin 1-associated autophagy-related key regulator [K17889]
* ATG16L1 (123599650): autophagy-related protein 16-1 [K17890]
* WIPI2 (123589629): autophagy-related protein 18 [K17908]
* WIPI1 (123603968): autophagy-related protein 18 [K17908]
* TECPR1 (123589214): tectonin beta-propeller repeat-containing protein 1 [K17988]
* PRKCE (123580733): novel protein kinase C epsilon type [K18050; EC 2.7.11.13]
* PRKCQ (123589910): novel protein kinase C theta type [K18052; EC 2.7.11.13]
* CYTH2 (123578110): cytohesin [K18441]
* CYTH3 (123589230): cytohesin [K18441]
* CYTH4 (123590410): cytohesin [K18441]
* CYTH1 (123604610): cytohesin [K18441]
* ACTR3 (123598833): actin-related protein 3 [K18584]
* ACTR3B (123607149): actin-related protein 3 [K18584]
* ELMO2 (123580088): engulfment and cell motility protein 2 [K18985]
* FNBP1 (123593652): formin-binding protein 1 [K20121]
* FNBP1L (123598250): formin-binding protein 1 [K20121]
* SHARPIN (123586415): shank-associated RH domain-interacting protein [K20894]
* CALCOCO2 (123603514): calcium-binding and coiled-coil domain-containing protein 2 [K21348]
* GLMN (123598228): glomulin [K23345]
* WASL (123606790): neural Wiskott-Aldrich syndrome protein [K23612]
* TIFA (123593746): TRAF-interacting protein with FHA domain-containing protein A [K23826]
* TNIP1 (123575922): TNFAIP3-interacting protein 1 [K23829]
